# Lysine degradation - Infirmifilum lucidum
KEGG pathway thel00310
Organism: Infirmifilum lucidum (Prokaryotes > Archaea > Thermoproteota > Infirmifilum)
Derived from the reference map by orthology, which does not show that the pathway is active here.
Only part of this genome's gene assignments is listed here.
Class: Metabolism > Amino acid metabolism

Reactions:
Acetoacetyl-CoA => Acetyl-CoA. 2 Acetyl-CoA <=> CoA + Acetoacetyl-CoA (R00238, EC 2.3.1.9). Catalysed by acetyl-CoA C-acetyltransferase: IG193_03690.
